Lipid A biosynthesis in Niveispirillum cyanobacteriorum TH16

Genome GCF_002868735.1 (Alphaproteobacteria); 9 of 9 orthologous groups present.

- LpxA, Acyl-[acyl carrier protein]--UDP-N-acetylglucosamine O-acyltransferase (COG1043; EC 2.3.1.129): C0V82_RS06020 (WP_102111553.1, 262 aa)
- LpxC, UDP-3-O-acyl-N-acetylglucosamine deacetylase (COG0774; EC 3.5.1.108): C0V82_RS07550 (WP_102111805.1, 297 aa)
- LpxD, UDP-3-O-[3-hydroxymyristoyl] glucosamine N-acyltransferase (COG1044; EC 2.3.1.191): C0V82_RS06030 (WP_102111555.1, 349 aa)
- LpxB, Lipid A disaccharide synthetase (COG0763; EC 2.4.1.182): C0V82_RS06010 (WP_102111551.1, 386 aa)
- LpxK, Tetraacyldisaccharide-1-P 4'-kinase (Lipid A 4'-kinase) (COG1663; EC 2.7.1.130): C0V82_RS06640 (WP_102111650.1, 327 aa)
- KdsA, 3-deoxy-D-manno-octulosonic acid (KDO) 8-phosphate synthase (COG2877; EC 2.5.1.55): C0V82_RS02620 (WP_102111006.1, 278 aa)
- KdsB, CMP-2-keto-3-deoxyoctulosonic acid synthetase (COG1212; EC 2.7.7.38): C0V82_RS16965 (WP_102114358.1, 260 aa)
- KdtA, 3-deoxy-D-manno-octulosonic-acid transferase (COG1519; EC 2.4.99.12;EC 2.4.99.13): C0V82_RS06645 (WP_102111651.1, 425 aa)
- LpxP, Palmitoleoyl-ACP: Kdo2-lipid-IV acyltransferase (COG1560; EC 2.3.1.242): C0V82_RS06635 (WP_102111649.1, 300 aa)
